L-lysine degradation via saccharopine pathway in Sphingomonas turrisvirgatae

Class: Amino-acid degradation. Proteins placed by automatic annotation (unreviewed entries).

Sub-pathway: glutaryl-CoA from L-lysine
Step 6 of 6: dihydrolipoyllysine-residue succinyltransferase (EC 2.3.1.61). Genes: BFL28_19225 (A0A1E3LTH3)
  N(6)-[(R)-dihydrolipoyl]-L-lysyl-[protein] + succinyl-CoA = N(6)-[(R)-S(8)-succinyldihydrolipoyl]-L-lysyl-[protein] + CoA [RHEA:15213]
